A KEGG organism pathway
Organism: Pteronotus mesoamericanus (Parnell's mustached bat) (Eukaryotes > Animals > Mammals > Chiroptera)
Projected from a reference pathway through KEGG orthologs, so not all of it need apply to this organism.

[Reaction sequence 1]
1. L-Leucine <=> 4-Methyl-2-oxopentanoate. L-Leucine + 2-Oxoglutarate <=> 4-Methyl-2-oxopentanoate + L-Glutamate (R01090, EC 2.6.1.42). Catalysed by branched-chain amino acid aminotransferase: BCAT2 (129082909), BCAT1 (129084972).
2. 4-Methyl-2-oxopentanoate + Enzyme N6-(lipoyl)lysine => [Dihydrolipoyllysine-residue (2-methylpropanoyl)transferase] S-(3-methylbutanoyl)dihydrolipoyllysine. 4-Methyl-2-oxopentanoate + Thiamin diphosphate <=> 3-Methyl-1-hydroxybutyl-ThPP + CO2 (R07601, EC 1.2.4.4). Catalysed by 2-oxoisovalerate dehydrogenase E1 component subunit alpha: BCKDHA (129077652); 2-oxoisovalerate dehydrogenase E1 component subunit beta: BCKDHB (129067593). Then: 3-Methyl-1-hydroxybutyl-ThPP + Enzyme N6-(lipoyl)lysine <=> [Dihydrolipoyllysine-residue (2-methylpropanoyl)transferase] S-(3-methylbutanoyl)dihydrolipoyllysine + Thiamin diphosphate (R07602, EC 1.2.4.4). Catalysed by 2-oxoisovalerate dehydrogenase E1 component subunit alpha: BCKDHA; 2-oxoisovalerate dehydrogenase E1 component subunit beta: BCKDHB.
3. [Dihydrolipoyllysine-residue (2-methylpropanoyl)transferase] S-(3-methylbutanoyl)dihydrolipoyllysine => 3-Methylbutanoyl-CoA + Enzyme N6-(dihydrolipoyl)lysine. 3-Methylbutanoyl-CoA + Enzyme N6-(dihydrolipoyl)lysine <=> CoA + [Dihydrolipoyllysine-residue (2-methylpropanoyl)transferase] S-(3-methylbutanoyl)dihydrolipoyllysine (R04097, EC 2.3.1.168). Catalysed by 2-oxoisovalerate dehydrogenase E2 component (dihydrolipoyl transacylase): DBT (129063874).
4. Enzyme N6-(dihydrolipoyl)lysine => Enzyme N6-(lipoyl)lysine. Enzyme N6-(dihydrolipoyl)lysine + NAD+ <=> Enzyme N6-(lipoyl)lysine + NADH + H+ (R07618, EC 1.8.1.4). Catalysed by dihydrolipoyl dehydrogenase: DLD (129063351).
5. From the product of step 3: 3-Methylbutanoyl-CoA => 3-Methylcrotonyl-CoA. 3-Methylbutanoyl-CoA + FAD <=> 3-Methylcrotonyl-CoA + FADH2 (R04095, EC 1.3.8.4, 1.3.8.7). Catalysed by acyl-CoA dehydrogenase: ACADM (129065619); isovaleryl-CoA dehydrogenase: IVD (129064353).
6. 3-Methylcrotonyl-CoA => 3-Methylglutaconyl-CoA. ATP + 3-Methylcrotonyl-CoA + HCO3- <=> ADP + Orthophosphate + 3-Methylglutaconyl-CoA (R04138, EC 6.4.1.4). Catalysed by 3-methylcrotonyl-CoA carboxylase alpha subunit: MCCC1 (129076902); 3-methylcrotonyl-CoA carboxylase beta subunit: MCCC2 (129074605).
7. 3-Methylglutaconyl-CoA <=> (S)-3-Hydroxy-3-methylglutaryl-CoA. (S)-3-Hydroxy-3-methylglutaryl-CoA <=> 3-Methylglutaconyl-CoA + H2O (R02085, EC 4.2.1.18). Catalysed by methylglutaconyl-CoA hydratase: AUH (129082348).
8. (S)-3-Hydroxy-3-methylglutaryl-CoA => Acetoacetate. (S)-3-Hydroxy-3-methylglutaryl-CoA <=> Acetyl-CoA + Acetoacetate (R01360, EC 4.1.3.4). Catalysed by hydroxymethylglutaryl-CoA lyase: HMGCLL1 (129067539), HMGCL (129069167).

[Reaction sequence 2]
1. Propanoyl-CoA => (S)-Methylmalonyl-CoA. ATP + Propanoyl-CoA + HCO3- <=> ADP + Orthophosphate + (S)-Methylmalonyl-CoA (R01859, EC 6.4.1.3). Catalysed by propionyl-CoA carboxylase alpha subunit: PCCA (129071190); propionyl-CoA carboxylase beta subunit: PCCB (129088318).
2. (S)-Methylmalonyl-CoA <=> (R)-Methylmalonyl-CoA. (R)-Methylmalonyl-CoA <=> (S)-Methylmalonyl-CoA (R02765, EC 5.1.99.1). Catalysed by methylmalonyl-CoA/ethylmalonyl-CoA epimerase: MCEE (129061274).
3. (R)-Methylmalonyl-CoA <=> Succinyl-CoA (R00833, EC 5.4.99.2). Catalysed by methylmalonyl-CoA mutase: MMUT (129067513).

[Further reactions]
3-Methyl-2-oxobutanoic acid + Thiamin diphosphate => 2-Methyl-1-hydroxypropyl-ThPP. 3-Methyl-2-oxobutanoic acid + Thiamin diphosphate <=> 2-Methyl-1-hydroxypropyl-ThPP + CO2 (R07599, EC 1.2.4.4). Catalysed by 2-oxoisovalerate dehydrogenase E1 component subunit alpha: BCKDHA; 2-oxoisovalerate dehydrogenase E1 component subunit beta: BCKDHB.
2-Methyl-1-hydroxypropyl-ThPP + Enzyme N6-(lipoyl)lysine <=> [Dihydrolipoyllysine-residue (2-methylpropanoyl)transferase] S-(2-methylpropanoyl)dihydrolipoyllysine + Thiamin diphosphate (R07600, EC 1.2.4.4). Catalysed by 2-oxoisovalerate dehydrogenase E1 component subunit alpha: BCKDHA; 2-oxoisovalerate dehydrogenase E1 component subunit beta: BCKDHB.
(S)-3-Methyl-2-oxopentanoic acid + Thiamin diphosphate => 2-Methyl-1-hydroxybutyl-ThPP. (S)-3-Methyl-2-oxopentanoic acid + Thiamin diphosphate <=> 2-Methyl-1-hydroxybutyl-ThPP + CO2 (R07603, EC 1.2.4.4). Catalysed by 2-oxoisovalerate dehydrogenase E1 component subunit alpha: BCKDHA; 2-oxoisovalerate dehydrogenase E1 component subunit beta: BCKDHB.
Enzyme N6-(lipoyl)lysine + 2-Methyl-1-hydroxybutyl-ThPP => [Dihydrolipoyllysine-residue (2-methylpropanoyl)transferase] S-(2-methylbutanoyl)dihydrolipoyllysine + Thiamin diphosphate. 2-Methyl-1-hydroxybutyl-ThPP + Enzyme N6-(lipoyl)lysine <=> [Dihydrolipoyllysine-residue (2-methylpropanoyl)transferase] S-(2-methylbutanoyl)dihydrolipoyllysine + Thiamin diphosphate (R07604, EC 1.2.4.4). Catalysed by 2-oxoisovalerate dehydrogenase E1 component subunit alpha: BCKDHA; 2-oxoisovalerate dehydrogenase E1 component subunit beta: BCKDHB.
[Dihydrolipoyllysine-residue (2-methylpropanoyl)transferase] S-(2-methylbutanoyl)dihydrolipoyllysine => (S)-2-Methylbutanoyl-CoA + Enzyme N6-(dihydrolipoyl)lysine. (S)-2-Methylbutanoyl-CoA + Enzyme N6-(dihydrolipoyl)lysine <=> CoA + [Dihydrolipoyllysine-residue (2-methylpropanoyl)transferase] S-(2-methylbutanoyl)dihydrolipoyllysine (R03174, EC 2.3.1.168). Catalysed by 2-oxoisovalerate dehydrogenase E2 component (dihydrolipoyl transacylase): DBT.
(S)-2-Methylbutanoyl-CoA => 2-Methylbut-2-enoyl-CoA. (S)-2-Methylbutanoyl-CoA + Acceptor <=> 2-Methylbut-2-enoyl-CoA + Reduced acceptor (R03172, EC 1.3.8.1, 1.3.8.5, 1.3.8.7). Catalysed by butyryl-CoA dehydrogenase: ACADS (129087127); acyl-CoA dehydrogenase: ACADM; short-chain 2-methylacyl-CoA dehydrogenase: ACADSB (129077237).
2-Methylbut-2-enoyl-CoA => (2S,3S)-3-Hydroxy-2-methylbutanoyl-CoA. (2S,3S)-3-Hydroxy-2-methylbutanoyl-CoA <=> 2-Methylbut-2-enoyl-CoA + H2O (R04204, EC 4.2.1.17). Catalysed by enoyl-CoA hydratase: ECHS1 (129079549); enoyl-CoA hydratase / 3-hydroxyacyl-CoA dehydrogenase / 3,2-trans-enoyl-CoA isomerase: EHHADH (129079845); enoyl-CoA hydratase / long-chain 3-hydroxyacyl-CoA dehydrogenase: HADHA (129067140).
(2S,3S)-3-Hydroxy-2-methylbutanoyl-CoA <=> 2-Methylacetoacetyl-CoA. (2S,3S)-3-Hydroxy-2-methylbutanoyl-CoA + NAD+ <=> 2-Methylacetoacetyl-CoA + NADH + H+ (R04203, EC 1.1.1.178, 1.1.1.35). Catalysed by 3-hydroxyacyl-CoA dehydrogenase: HADH (129085300); enoyl-CoA hydratase / 3-hydroxyacyl-CoA dehydrogenase / 3,2-trans-enoyl-CoA isomerase: EHHADH; 3-hydroxyacyl-CoA dehydrogenase / 3-hydroxy-2-methylbutyryl-CoA dehydrogenase: HSD17B10 (129064545), 129075737.
2-Methylacetoacetyl-CoA => Propanoyl-CoA + Acetyl-CoA. Propanoyl-CoA + Acetyl-CoA <=> CoA + 2-Methylacetoacetyl-CoA (R00927, EC 2.3.1.16). Catalysed by acetyl-CoA acyltransferase 2: ACAA2 (129078713); acetyl-CoA acyltransferase: HADHB (129067150); acetyl-CoA acyltransferase 1: ACAA1 (129087934).
Acetyl-CoA <=> Acetoacetyl-CoA. 2 Acetyl-CoA <=> CoA + Acetoacetyl-CoA (R00238, EC 2.3.1.16, 2.3.1.9). Catalysed by acetyl-CoA C-acetyltransferase: ACAT2 (129067890), ACAT1 (129086035); acetyl-CoA acyltransferase 2: ACAA2; acetyl-CoA acyltransferase: HADHB; acetyl-CoA acyltransferase 1: ACAA1.
Acetyl-CoA + Acetoacetyl-CoA => (S)-3-Hydroxy-3-methylglutaryl-CoA. (S)-3-Hydroxy-3-methylglutaryl-CoA + CoA <=> Acetyl-CoA + H2O + Acetoacetyl-CoA (R01978, EC 2.3.3.10). Catalysed by hydroxymethylglutaryl-CoA synthase: HMGCS2 (129063671), HMGCS1 (129071954).
[Dihydrolipoyllysine-residue (2-methylpropanoyl)transferase] S-(2-methylpropanoyl)dihydrolipoyllysine => 2-Methylpropanoyl-CoA + Enzyme N6-(dihydrolipoyl)lysine. 2-Methylpropanoyl-CoA + Enzyme N6-(dihydrolipoyl)lysine <=> CoA + [Dihydrolipoyllysine-residue (2-methylpropanoyl)transferase] S-(2-methylpropanoyl)dihydrolipoyllysine (R02662, EC 2.3.1.168). Catalysed by 2-oxoisovalerate dehydrogenase E2 component (dihydrolipoyl transacylase): DBT.
2-Methylpropanoyl-CoA => 2-Methylprop-2-enoyl-CoA. 2-Methylpropanoyl-CoA + Acceptor <=> 2-Methylprop-2-enoyl-CoA + Reduced acceptor (R02661, EC 1.3.8.1, 1.3.8.5, 1.3.8.7, 1.3.99.-). Catalysed by butyryl-CoA dehydrogenase: ACADS; acyl-CoA dehydrogenase: ACADM; short-chain 2-methylacyl-CoA dehydrogenase: ACADSB; isobutyryl-CoA dehydrogenase: ACAD8 (129075386).
2-Methylprop-2-enoyl-CoA => (S)-3-Hydroxyisobutyryl-CoA. 2-Methylprop-2-enoyl-CoA + H2O <=> (S)-3-Hydroxyisobutyryl-CoA (R04224, EC 4.2.1.17). Catalysed by enoyl-CoA hydratase: ECHS1; enoyl-CoA hydratase / 3-hydroxyacyl-CoA dehydrogenase / 3,2-trans-enoyl-CoA isomerase: EHHADH; enoyl-CoA hydratase / long-chain 3-hydroxyacyl-CoA dehydrogenase: HADHA.
(S)-3-Hydroxyisobutyryl-CoA => (S)-3-Hydroxyisobutyrate. (S)-3-Hydroxyisobutyryl-CoA + H2O <=> CoA + (S)-3-Hydroxyisobutyrate (R05064, EC 3.1.2.4). Catalysed by 3-hydroxyisobutyryl-CoA hydrolase: HIBCH (129061841).
(S)-3-Hydroxyisobutyrate <=> (S)-Methylmalonate semialdehyde. (S)-3-Hydroxyisobutyrate + NAD+ <=> (S)-Methylmalonate semialdehyde + NADH + H+ (R05066, EC 1.1.1.31). Catalysed by 3-hydroxyisobutyrate dehydrogenase: HIBADH (129062882).
(S)-Methylmalonate semialdehyde => Methylmalonate. (S)-Methylmalonate semialdehyde + NAD+ + H2O <=> Methylmalonate + NADH + H+ (R03869, EC 1.2.1.3). Catalysed by aldehyde dehydrogenase (NAD+): ALDH3A2 (129068768), ALDH1B1 (129079409), ALDH16A1 (129082929), ALDH2 (129087308); aldehyde dehydrogenase family 9 member A1: ALDH9A1 (129082069); aldehyde dehydrogenase family 7 member A1: ALDH7A1 (129083866).
Methylmalonate => (R)-Methylmalonyl-CoA. Methylmalonate + CoA + ATP <=> (R)-Methylmalonyl-CoA + AMP + Diphosphate (R03383, EC 6.2.1.-). Catalysed by malonyl-CoA/methylmalonyl-CoA synthetase: ACSF3 (129083152).
(S)-Methylmalonate semialdehyde => Methylmalonate. Methylmalonate + Hydrogen peroxide <=> (S)-Methylmalonate semialdehyde + Oxygen + H2O (R03871, EC 1.2.3.1). Catalysed by aldehyde oxidase: 129080661, 129080714.
3-Methylcrotonyl-CoA <=> 3-Hydroxyisovaleryl-CoA. 3-Hydroxyisovaleryl-CoA <=> 3-Methylcrotonyl-CoA + H2O (R04137, EC 4.2.1.17). Catalysed by enoyl-CoA hydratase: ECHS1; enoyl-CoA hydratase / 3-hydroxyacyl-CoA dehydrogenase / 3,2-trans-enoyl-CoA isomerase: EHHADH; enoyl-CoA hydratase / long-chain 3-hydroxyacyl-CoA dehydrogenase: HADHA.
Acetoacetate <=> Acetoacetyl-CoA. Succinyl-CoA + Acetoacetate <=> Succinate + Acetoacetyl-CoA (R00410, EC 2.8.3.5). Catalysed by 3-oxoacid CoA-transferase: 129069428, 129069429, OXCT1 (129079012).
Acetoacetate => Acetoacetyl-CoA. ATP + Acetoacetate + CoA <=> AMP + Diphosphate + Acetoacetyl-CoA (R01357, EC 6.2.1.16). Catalysed by acetoacetyl-CoA synthetase: AACS (129087401).
L-Valine <=> 3-Methyl-2-oxobutanoic acid. L-Valine + 2-Oxoglutarate <=> 3-Methyl-2-oxobutanoic acid + L-Glutamate (R01214, EC 2.6.1.42). Catalysed by branched-chain amino acid aminotransferase: BCAT2, BCAT1.
(R)-3-Amino-2-methylpropanoate <=> 2-Methyl-3-oxopropanoate. (R)-3-Amino-2-methylpropanoate + Pyruvate <=> 2-Methyl-3-oxopropanoate + L-Alanine (R02050, EC 2.6.1.40). Catalysed by alanine-glyoxylate transaminase / (R)-3-amino-2-methylpropionate-pyruvate transaminase: AGXT2 (129078987).
2-Methyl-3-oxopropanoate => Propanoyl-CoA. 2-Methyl-3-oxopropanoate + CoA + NAD+ <=> Propanoyl-CoA + CO2 + NADH + H+ (R00922, EC 1.2.1.27). Catalysed by malonate-semialdehyde dehydrogenase (acetylating) / methylmalonate-semialdehyde dehydrogenase: ALDH6A1 (129065899).
L-Isoleucine => (S)-3-Methyl-2-oxopentanoic acid. L-Isoleucine + H2O + Oxygen <=> (S)-3-Methyl-2-oxopentanoic acid + Ammonia + Hydrogen peroxide (R02197, EC 1.4.3.2). Catalysed by L-amino-acid oxidase: 129069478, IL4I1 (129082948).
L-Isoleucine <=> (S)-3-Methyl-2-oxopentanoic acid. L-Isoleucine + 2-Oxoglutarate <=> (S)-3-Methyl-2-oxopentanoic acid + L-Glutamate (R02199, EC 2.6.1.42). Catalysed by branched-chain amino acid aminotransferase: BCAT2, BCAT1.
L-3-Aminoisobutanoate <=> (S)-Methylmalonate semialdehyde. L-3-Aminoisobutanoate + 2-Oxoglutarate <=> (S)-Methylmalonate semialdehyde + L-Glutamate (R04188, EC 2.6.1.22). Catalysed by 4-aminobutyrate aminotransferase / (S)-3-amino-2-methylpropionate transaminase: 129073203, ABAT (129083297).

[Compounds on the reference map, across all species]
Acetyl-CoA; Thiamin diphosphate; Succinyl-CoA; Propanoyl-CoA; L-Leucine; 3-Methyl-2-oxobutanoic acid; Acetoacetate; L-Valine; 4-Methyl-2-oxopentanoate; Acetoacetyl-CoA; 2-Methyl-3-oxopropanoate; (S)-3-Hydroxy-3-methylglutaryl-CoA; L-Isoleucine; 2-Methylpropanoyl-CoA; (S)-3-Methyl-2-oxopentanoic acid; (S)-Methylmalonyl-CoA; (R)-3-Amino-2-methylpropanoate; (R)-Methylmalonyl-CoA; Methylmalonate; 3-Methylbutanoyl-CoA; 3-Methylcrotonyl-CoA; 3-Methylglutaconyl-CoA; L-3-Aminoisobutanoate; 2-Methylacetoacetyl-CoA; 2-Methylbut-2-enoyl-CoA; 2-Methylprop-2-enoyl-CoA; (2S,3S)-3-Hydroxy-2-methylbutanoyl-CoA; Branched chain fatty acid; 3-Hydroxyisovaleryl-CoA; (S)-3-Hydroxyisobutyryl-CoA; (S)-3-Hydroxyisobutyrate; (S)-Methylmalonate semialdehyde; Enzyme N6-(lipoyl)lysine; Enzyme N6-(dihydrolipoyl)lysine; 3-Methyl-1-hydroxybutyl-ThPP; [Dihydrolipoyllysine-residue (2-methylpropanoyl)transferase] S-(3-methylbutanoyl)dihydrolipoyllysine; 2-Methyl-1-hydroxypropyl-ThPP; [Dihydrolipoyllysine-residue (2-methylpropanoyl)transferase] S-(2-methylpropanoyl)dihydrolipoyllysine; 2-Methyl-1-hydroxybutyl-ThPP; [Dihydrolipoyllysine-residue (2-methylpropanoyl)transferase] S-(2-methylbutanoyl)dihydrolipoyllysine; (S)-2-Methylbutanoyl-CoA; 3-Hydroxyisovalerate

This pathway is Valine, leucine and isoleucine degradation - Pteronotus mesoamericanus (Parnell's mustached bat).
KEGG pathway ppam00280
Class: Metabolism > Amino acid metabolism

[Modules complete in this genome]
Leucine degradation, leucine => acetoacetate + acetyl-CoA (M00036)
Propanoyl-CoA metabolism, propanoyl-CoA => succinyl-CoA (M00741)

[Related pathways]
Citrate cycle (TCA cycle); Pyrimidine metabolism; Valine, leucine and isoleucine biosynthesis; Propanoate metabolism; Terpenoid backbone biosynthesis
